# Pantothenate and CoA biosynthesis - Ereboglobus luteus
KEGG pathway elut00770
Organism: Ereboglobus luteus (Prokaryotes > Bacteria > Verrucomicrobiota > Ereboglobus)
Projected from a reference pathway through KEGG orthologs, so not all of it need apply to this organism.
Class: Metabolism > Metabolism of cofactors and vitamins

Pantothenate biosynthesis, valine/L-aspartate => pantothenate (module M00119, complete in this genome):
1. L-Valine <=> 3-Methyl-2-oxobutanoic acid. L-Valine + 2-Oxoglutarate <=> 3-Methyl-2-oxobutanoic acid + L-Glutamate (R01214, EC 2.6.1.42). Catalysed by branched-chain amino acid aminotransferase: ilvE (CKA38_07410).
2. 3-Methyl-2-oxobutanoic acid => 2-Dehydropantoate. 5,10-Methylenetetrahydrofolate + 3-Methyl-2-oxobutanoic acid + H2O <=> Tetrahydrofolate + 2-Dehydropantoate (R01226, EC 2.1.2.11). Catalysed by 3-methyl-2-oxobutanoate hydroxymethyltransferase: panB (CKA38_03085).
3. 2-Dehydropantoate <=> (R)-Pantoate. (R)-Pantoate + NADP+ <=> 2-Dehydropantoate + NADPH + H+ (R02472, EC 1.1.1.169). Catalysed by 2-dehydropantoate 2-reductase: CKA38_10375.
4. New starting compound: L-Aspartate => beta-Alanine. L-Aspartate <=> beta-Alanine + CO2 (R00489, EC 4.1.1.11). Catalysed by aspartate 1-decarboxylase: CKA38_14920.
5. (R)-Pantoate + beta-Alanine => Pantothenate. ATP + (R)-Pantoate + beta-Alanine <=> AMP + Diphosphate + Pantothenate (R02473, EC 6.3.2.1). Catalysed by pantoate--beta-alanine ligase: CKA38_03405.

Coenzyme A biosynthesis, pantothenate => CoA (module M00120, complete in this genome):
1. Pantothenate => D-4'-Phosphopantothenate. ATP + Pantothenate <=> ADP + D-4'-Phosphopantothenate (R03018, EC 2.7.1.33). Catalysed by type III pantothenate kinase: CKA38_05600.
2. D-4'-Phosphopantothenate => (R)-4'-Phosphopantothenoyl-L-cysteine. CTP + D-4'-Phosphopantothenate + L-Cysteine <=> CMP + Diphosphate + (R)-4'-Phosphopantothenoyl-L-cysteine (R04231, EC 6.3.2.5). Catalysed by phosphopantothenoylcysteine decarboxylase / phosphopantothenate---cysteine ligase: CKA38_13465.
3. (R)-4'-Phosphopantothenoyl-L-cysteine => Pantetheine 4'-phosphate. (R)-4'-Phosphopantothenoyl-L-cysteine <=> Pantetheine 4'-phosphate + CO2 (R03269, EC 4.1.1.36). Catalysed by phosphopantothenoylcysteine decarboxylase / phosphopantothenate---cysteine ligase: CKA38_13465.
4. Pantetheine 4'-phosphate <=> Dephospho-CoA. ATP + Pantetheine 4'-phosphate <=> Diphosphate + Dephospho-CoA (R03035, EC 2.7.7.3). Catalysed by pantetheine-phosphate adenylyltransferase: CKA38_00235.
5. Dephospho-CoA => CoA. ATP + Dephospho-CoA <=> ADP + CoA (R00130, EC 2.7.1.24). Catalysed by dephospho-CoA kinase: coaE (CKA38_02295).

Further reactions:
  3-Aminopropanal => beta-Alanine. 3-Aminopropanal + NAD+ + H2O <=> beta-Alanine + NADH + H+ (R00904, EC 1.2.1.3). Catalysed by aldehyde dehydrogenase (NAD+): CKA38_11555.
  CoA + Apo-[acyl-carrier protein] => Acyl-carrier protein + Adenosine 3',5'-bisphosphate. CoA + Apo-[acyl-carrier protein] <=> Adenosine 3',5'-bisphosphate + Acyl-carrier protein (R01625, EC 2.7.8.7). Catalysed by holo-[acyl-carrier protein] synthase: acpS (CKA38_06210).
  Acyl-carrier protein => Pantetheine 4'-phosphate + Apo-[acyl-carrier protein]. Acyl-carrier protein + H2O <=> Pantetheine 4'-phosphate + Apo-[acyl-carrier protein] (R01623, EC 3.1.4.14). Catalysed by acyl carrier protein phosphodiesterase: CKA38_13905.
  Pyruvate => (S)-2-Acetolactate. (S)-2-Acetolactate + CO2 <=> 2 Pyruvate (R00226, EC 2.2.1.6). Catalysed by acetolactate synthase I/II/III large subunit: ilvB (CKA38_01415), ilvB (CKA38_13760); acetolactate synthase I/III small subunit: CKA38_08725, ilvN (CKA38_13765).
  (S)-2-Acetolactate => (R)-2,3-Dihydroxy-3-methylbutanoate. (R)-2,3-Dihydroxy-3-methylbutanoate + NADP+ <=> (S)-2-Acetolactate + NADPH + H+ (R04439, EC 1.1.1.86). Catalysed by ketol-acid reductoisomerase: CKA38_08730.
  (R)-2,3-Dihydroxy-3-methylbutanoate => 3-Methyl-2-oxobutanoic acid. (R)-2,3-Dihydroxy-3-methylbutanoate <=> 3-Methyl-2-oxobutanoic acid + H2O (R04441, EC 4.2.1.9). Catalysed by dihydroxy-acid dehydratase: CKA38_03475, CKA38_10965.
  Pantetheine => Pantetheine 4'-phosphate. ATP + Pantetheine <=> ADP + Pantetheine 4'-phosphate (R02971, EC 2.7.1.33). Catalysed by type III pantothenate kinase: CKA38_05600.
  N-((R)-Pantothenoyl)-L-cysteine => (R)-4'-Phosphopantothenoyl-L-cysteine. ATP + N-((R)-Pantothenoyl)-L-cysteine <=> ADP + (R)-4'-Phosphopantothenoyl-L-cysteine (R04391, EC 2.7.1.33). Catalysed by type III pantothenate kinase: CKA38_05600.

Modules complete in this genome:
  Valine/isoleucine biosynthesis, pyruvate => valine / 2-oxobutanoate => isoleucine (M00019)
  Pantothenate biosynthesis, valine/L-aspartate => pantothenate (M00119)
  Coenzyme A biosynthesis, pantothenate => CoA (M00120)
